One subsystem of AGORA2 Faecalibacterium prausnitzii ERR1022484, a genome-scale metabolic model of Faecalibacterium prausnitzii ERR1022484, version 2.01: 9 reactions and 10 genes.

- 5-amino-1-(5-phospho-D-ribosyl)imidazole + H2O → 4-Amino-5-hydroxymethyl-2-methylpyrimidine + glycolaldehyde + 0.5 O2 + phosphate in the cytosol. 4-amino-5-hydroxymethyl-2-methylpyrimidine synthetase, encoded by ERR1022484.contigs.RAST.CDS.1301.
- 4-Amino-5-hydroxymethyl-2-methylpyrimidine + ATP → 4-Amino-2-methyl-5-phosphomethylpyrimidine + ADP + H+ in the cytosol. hydroxymethylpyrimidine kinase (ATP) (EC 2.7.1.49), encoded by ERR1022484.contigs.RAST.CDS.3098.
- 4-Amino-2-methyl-5-phosphomethylpyrimidine + ATP → 2-Methyl-4-amino-5-hydroxymethylpyrimidine diphosphate + ADP in the cytosol. phosphomethylpyrimidine kinase (EC 2.7.4.7), encoded by ERR1022484.contigs.RAST.CDS.3098.
- 2-Methyl-4-amino-5-hydroxymethylpyrimidine diphosphate + 4-Methyl-5-(2-phosphoethyl)-thiazole + H+ → Diphosphate + Thiamin monophosphate in the cytosol. thiamine-phosphate diphosphorylase (EC 2.5.1.3), encoded by ERR1022484.contigs.RAST.CDS.1302.
- 5-amino-1-(5-phospho-D-ribosyl)imidazole + H2O + NAD+ → 4-Amino-2-methyl-5-phosphomethylpyrimidine + 2 Formate + 3 H+ + NADH in the cytosol. 4-amino-2-methyl-5-phosphomethylpyrimidine synthetase, no gene assigned.
- ATP + L-cysteine + 1-deoxy-D-xylulose 5-phosphate + L-tyrosine → 4-Hydroxy-benzyl alcohol + 4-Methyl-5-(2-phosphoethyl)-thiazole + L-alanine + AMP + CO2 + H2O + H+ + Diphosphate in the cytosol. thiazole phosphate synthesis, encoded by (ERR1022484.contigs.RAST.CDS.2970 or ERR1022484.contigs.RAST.CDS.422 or ERR1022484.contigs.RAST.CDS.2858 or ERR1022484.contigs.RAST.CDS.2655) and unknown genes.
- ATP + Thiamin → AMP + H+ + Thiamine diphosphate in the cytosol. Thiamin Pyrophosphokinase (Ec 2.7.6.2), encoded by ERR1022484.contigs.RAST.CDS.2914.
- H2O + Thiamin → 4-Amino-5-hydroxymethyl-2-methylpyrimidine + 4-Methyl-5-(2-hydroxyethyl)-thiazole + H+ in the cytosol. thiaminase (EC 3.5.99.2), encoded by ERR1022484.contigs.RAST.CDS.3099.
- 4-Methyl-5-(2-hydroxyethyl)-thiazole + ATP → 4-Methyl-5-(2-phosphoethyl)-thiazole + ADP + H+ in the cytosol. hydroxyethylthiazole kinase (EC 2.7.1.50), encoded by ERR1022484.contigs.RAST.CDS.1303.

Subsystem: Thiamine metabolism